# Cysteine and methionine metabolism - Streptomyces microflavus
KEGG pathway sfi00270
Organism: Streptomyces microflavus (Prokaryotes > Bacteria > Actinomycetota > Streptomyces)
Genes are placed on KEGG's reference pathway by orthology. The organism may not use every step.
Class: Metabolism > Amino acid metabolism

Cysteine and methionine are sulfur-containing amino acids. Cysteine is synthesized from serine through different pathways in different organism groups. In bacteria and plants, cysteine is converted from serine (via acetylserine) by transfer of hydrogen sulfide. In animals, methionine-derived homocysteine is used as sulfur source and its condensation product with serine (cystathionine) is converted to cysteine. Cysteine is metabolized to pyruvate in multiple routes. Methionine is an essential amino acid, which animals cannot synthesize. In bacteria and plants, methionine is synthesized from aspartate. S-Adenosylmethionine (SAM), synthesized from methionine and ATP, is a methyl group donor in many important transfer reactions including DNA methylation for regulation of gene expression. SAM may also be used to regenerate methionine in the methionine salvage pathway.

Methionine biosynthesis, aspartate => homoserine => methionine (module M00017, complete in this genome)
1) L-Aspartate => 4-Phospho-L-aspartate. ATP + L-Aspartate <=> ADP + 4-Phospho-L-aspartate (R00480, EC 2.7.2.4). Catalysed by aspartate kinase: SFUL_3222.
2) 4-Phospho-L-aspartate => L-Aspartate 4-semialdehyde. L-Aspartate 4-semialdehyde + Orthophosphate + NADP+ <=> 4-Phospho-L-aspartate + NADPH + H+ (R02291, EC 1.2.1.11). Catalysed by aspartate-semialdehyde dehydrogenase: SFUL_2221, SFUL_3221.
3) L-Aspartate 4-semialdehyde <=> L-Homoserine. L-Homoserine + NAD+ <=> L-Aspartate 4-semialdehyde + NADH + H+ (R01773, EC 1.1.1.3). Catalysed by homoserine dehydrogenase: SFUL_5151. Alternatively: L-Homoserine + NADP+ <=> L-Aspartate 4-semialdehyde + NADPH + H+ (R01775, EC 1.1.1.3). Catalysed by homoserine dehydrogenase: SFUL_5151.
4) L-Homoserine <=> O-Succinyl-L-homoserine. Succinyl-CoA + L-Homoserine <=> CoA + O-Succinyl-L-homoserine (R01777, EC 2.3.1.46). Catalysed by homoserine O-acetyltransferase/O-succinyltransferase: SFUL_495.
5) O-Succinyl-L-homoserine => L-Cystathionine. O-Succinyl-L-homoserine + L-Cysteine <=> L-Cystathionine + Succinate (R03260, EC 2.5.1.48). Catalysed by cystathionine gamma-synthase: SFUL_4752.
6) From the product of step 3: L-Homoserine => O-Phospho-L-homoserine. ATP + L-Homoserine <=> ADP + O-Phospho-L-homoserine (R01771, EC 2.7.1.39). Catalysed by homoserine kinase: SFUL_5153.
7) O-Phospho-L-homoserine => L-Cystathionine. Reaction R13363. No gene is listed for this step.
8) L-Cystathionine => L-Homocysteine. L-Cystathionine + H2O <=> L-Homocysteine + Ammonia + Pyruvate (R01286, EC 4.4.1.13). Catalysed by cysteine-S-conjugate beta-lyase: SFUL_3271.
9) L-Homocysteine => L-Methionine. 5-Methyltetrahydrofolate + L-Homocysteine <=> Tetrahydrofolate + L-Methionine (R00946, EC 2.1.1.13). Catalysed by 5-methyltetrahydrofolate--homocysteine methyltransferase: SFUL_1174. Alternatively: 5-Methyltetrahydropteroyltri-L-glutamate + L-Homocysteine <=> Tetrahydropteroyltri-L-glutamate + L-Methionine (R04405, EC 2.1.1.14). Catalysed by 5-methyltetrahydropteroyltriglutamate--homocysteine methyltransferase: SFUL_6269.

Cysteine biosynthesis, homocysteine + serine => cysteine (module M00338, complete in this genome)
1) L-Serine + L-Homocysteine => L-Cystathionine. L-Serine + L-Homocysteine <=> L-Cystathionine + H2O (R01290, EC 4.2.1.22). Catalysed by cystathionine beta-synthase: SFUL_2683.
2) L-Cystathionine <=> L-Cysteine. L-Cystathionine + H2O <=> L-Cysteine + Ammonia + 2-Oxobutanoate (R01001, EC 4.4.1.1). Catalysed by cystathionine gamma-lyase: SFUL_3600.

Methionine degradation (module M00035, partly present)
1) L-Methionine => S-Adenosyl-L-methionine. Orthophosphate + Diphosphate + S-Adenosyl-L-methionine <=> ATP + L-Methionine + H2O (R00177, EC 2.5.1.6). Catalysed by S-adenosylmethionine synthetase: SFUL_5939, SFUL_985.
2) S-Adenosyl-L-methionine => S-Adenosyl-L-homocysteine. Reaction R04858. No gene is listed for this step.
3) S-Adenosyl-L-homocysteine => L-Homocysteine. S-Adenosyl-L-homocysteine + H2O <=> Adenosine + L-Homocysteine (R00192, EC 3.13.2.1). Catalysed by adenosylhomocysteinase: SFUL_2620.
4) L-Serine + L-Homocysteine => L-Cystathionine. Reaction R01290 (SFUL_2683), as in step 1 of module M00338.

Further reactions
* S-Adenosylmethioninamine => 5'-Methylthioadenosine. S-Adenosylmethioninamine + Putrescine <=> 5'-Methylthioadenosine + Spermidine (R01920, EC 2.5.1.16). Catalysed by spermidine synthase: SFUL_3276.
* 5'-Methylthioadenosine => S-Methyl-5-thio-D-ribose 1-phosphate. 5'-Methylthioadenosine + Orthophosphate <=> Adenine + S-Methyl-5-thio-D-ribose 1-phosphate (R01402, EC 2.4.2.28). Catalysed by 5'-methylthioadenosine phosphorylase: SFUL_2841; purine-nucleoside/S-methyl-5'-thioadenosine phosphorylase / adenosine deaminase: SFUL_1653.
* S-Methyl-5-thio-D-ribose 1-phosphate <=> S-Methyl-5-thio-D-ribulose 1-phosphate (R04420, EC 5.3.1.23). Catalysed by methylthioribose-1-phosphate isomerase: SFUL_2608.
* O-Acetyl-L-serine + Hydrogen sulfide => L-Cysteine. O-Acetyl-L-serine + Hydrogen sulfide <=> L-Cysteine + Acetate (R00897, EC 2.5.1.47). Catalysed by cysteine synthase: SFUL_589.
* L-Methionine => Methanethiol. L-Methionine + H2O <=> Methanethiol + Ammonia + 2-Oxobutanoate (R00654, EC 4.4.1.11). Catalysed by methionine-gamma-lyase: SFUL_827.
* Methanethiol => L-Methionine. O-Acetyl-L-homoserine + Methanethiol <=> L-Methionine + Acetate (R00651, EC 2.5.1.49). Catalysed by O-acetylhomoserine (thiol)-lyase: SFUL_494.
* L-Homocysteine => L-Methionine. S-Methyl-L-methionine + L-Homocysteine <=> 2 L-Methionine (R11063, EC 2.1.1.10). Catalysed by homocysteine S-methyltransferase: SFUL_5883.
* L-Homoserine => O-Acetyl-L-homoserine. Acetyl-CoA + L-Homoserine <=> CoA + O-Acetyl-L-homoserine (R01776, EC 2.3.1.31). Catalysed by homoserine O-acetyltransferase/O-succinyltransferase: SFUL_495.
* O-Acetyl-L-homoserine => L-Homocysteine. O-Acetyl-L-homoserine + Hydrogen sulfide <=> L-Homocysteine + Acetate (R01287, EC 2.5.1.49). Catalysed by O-acetylhomoserine (thiol)-lyase: SFUL_494.
* O-Acetyl-L-homoserine => L-Homocysteine. O-Acetyl-L-homoserine + Thiosulfate + Thioredoxin + H+ <=> L-Homocysteine + Sulfite + Thioredoxin disulfide + Acetate (R02026). Catalysed by cystathionine gamma-synthase: SFUL_4752; O-acetylhomoserine (thiol)-lyase: SFUL_494.
* O-Acetyl-L-homoserine => L-Cystathionine. O-Acetyl-L-homoserine + L-Cysteine <=> L-Cystathionine + Acetate (R03217, EC 2.5.1.48). Catalysed by cystathionine gamma-synthase: SFUL_4752.
* O-Succinyl-L-homoserine => 2-Oxobutanoate. O-Succinyl-L-homoserine + H2O <=> 2-Oxobutanoate + Succinate + Ammonia (R00999, EC 2.5.1.48). Catalysed by cystathionine gamma-synthase: SFUL_4752.
* 2-Oxobutanoate <=> (S)-2-Aminobutanoate. (S)-2-Aminobutanoate + 2-Oxoglutarate <=> 2-Oxobutanoate + L-Glutamate (R10991, EC 2.6.1.42). Catalysed by branched-chain amino acid aminotransferase: SFUL_1056, SFUL_5384.
* (S)-2-Aminobutanoate => gamma-L-Glutamyl-L-2-aminobutyrate. ATP + L-Glutamate + (S)-2-Aminobutanoate <=> ADP + Orthophosphate + gamma-L-Glutamyl-L-2-aminobutyrate (R10993, EC 6.3.2.2). Catalysed by glutamate---cysteine ligase: SFUL_6746.
* O-Succinyl-L-homoserine => L-Homocysteine. O-Succinyl-L-homoserine + Hydrogen sulfide <=> L-Homocysteine + Succinate (R01288, EC 2.5.1.48). Catalysed by cystathionine gamma-synthase: SFUL_4752.
* L-Cysteine <=> Pyruvate. L-Cysteine + H2O <=> Hydrogen sulfide + Pyruvate + Ammonia (R00782, EC 4.4.1.1, 4.4.1.13). Catalysed by cystathionine gamma-lyase: SFUL_3600; cysteine-S-conjugate beta-lyase: SFUL_3271.
* 3-Sulfino-L-alanine <=> L-Alanine + Sulfur dioxide (R00863, EC 4.1.1.12). Catalysed by aspartate 4-decarboxylase: SFUL_2397.
* 3-Sulfino-L-alanine => 3-Sulfinylpyruvate. 3-Sulfino-L-alanine + 2-Oxoglutarate <=> 3-Sulfinylpyruvate + L-Glutamate (R02619, EC 2.6.1.1). Catalysed by aspartate aminotransferase: SFUL_3356, SFUL_4448, SFUL_448.
* Mercaptopyruvate => Pyruvate. Mercaptopyruvate + Thioredoxin <=> Hydrogen sulfide + Pyruvate + Thioredoxin disulfide (R03105, EC 2.8.1.2). Catalysed by thiosulfate/3-mercaptopyruvate sulfurtransferase: SFUL_3963, SFUL_5760.
* L-Cysteine <=> Mercaptopyruvate. L-Cysteine + 2-Oxoglutarate <=> Mercaptopyruvate + Glutamate (R00896, EC 2.6.1.1). Catalysed by aspartate aminotransferase: SFUL_3356, SFUL_4448, SFUL_448.
* L-Cysteate <=> 3-Sulfopyruvate. L-Cysteate + 2-Oxoglutarate <=> 3-Sulfopyruvate + L-Glutamate (R02433, EC 2.6.1.1). Catalysed by aspartate aminotransferase: SFUL_3356, SFUL_4448, SFUL_448.
* L-Cystine => Thiocysteine. L-Cystine + H2O <=> Pyruvate + Ammonia + Thiocysteine (R02408, EC 4.4.1.1, 4.4.1.13). Catalysed by cystathionine gamma-lyase: SFUL_3600; cysteine-S-conjugate beta-lyase: SFUL_3271.
* L-Serine => Dehydroalanine. L-Serine <=> Dehydroalanine + H2O (R00590, EC 4.3.1.17). Catalysed by L-serine dehydratase: SFUL_5325.
* O-Phospho-L-serine <=> 3-Phosphonooxypyruvate. O-Phospho-L-serine + 2-Oxoglutarate <=> 3-Phosphonooxypyruvate + L-Glutamate (R04173, EC 2.6.1.52). Catalysed by phosphoserine aminotransferase: SFUL_4230.
* 3-Phosphonooxypyruvate <=> 3-Phospho-D-glycerate. 3-Phospho-D-glycerate + NAD+ <=> 3-Phosphonooxypyruvate + NADH + H+ (R01513, EC 1.1.1.95). Catalysed by D-3-phosphoglycerate dehydrogenase / 2-oxoglutarate reductase: SFUL_5369.
* O-Phospho-L-serine => L-Cysteine. O-Phospho-L-serine + Hydrogen sulfide <=> L-Cysteine + Orthophosphate (R07274, EC 2.5.1.47). Catalysed by cysteine synthase: SFUL_589.
* (2R)-3-Sulfolactate <=> 3-Sulfopyruvate. (2R)-3-Sulfolactate + NAD+ <=> 3-Sulfopyruvate + NADH + H+ (R07136, EC 1.1.1.37). Catalysed by malate dehydrogenase: SFUL_4622.

Compounds on the reference map, across all species
S-Adenosyl-L-methionine; S-Adenosyl-L-homocysteine; Pyruvate; L-Alanine; L-Aspartate; Glutathione; Sulfate; L-Serine; L-Methionine; Sulfite; L-Cysteine; 2-Oxobutanoate; L-Homocysteine; 5'-Methylthioadenosine; 3-Phospho-D-glycerate; L-Homoserine; Hydrogen sulfide; Methanethiol; L-Aspartate 4-semialdehyde; L-Cystine; L-Cysteate; 3-Sulfino-L-alanine; D-Cysteine; Mercaptopyruvate; O-Acetyl-L-serine; O-Phospho-L-serine; O-Acetyl-L-homoserine; O-Phospho-L-homoserine; O-Succinyl-L-homoserine; S-Adenosylmethioninamine; 4-Methylthio-2-oxobutanoic acid; 1-Aminocyclopropane-1-carboxylate; L-Homocystine; Thiocysteine; Dehydroalanine; L-Cystathionine; (S)-2-Aminobutanoate; L-Methionine S-oxide; 4-Phospho-L-aspartate; 5-Methylthio-D-ribose; N-Formylmethionine; 3-Phosphonooxypyruvate; S-Inosyl-L-homocysteine; S-Ribosyl-L-homocysteine; S-Methyl-5-thio-D-ribose 1-phosphate; S-Methyl-5-thio-D-ribulose 1-phosphate; Nicotianamine; Aminoacyl-L-methionine; S-Glutathionyl-L-cysteine; 3-Sulfinylpyruvate; 3-Sulfopyruvate; 3-Mercaptolactate; S-Sulfo-L-cysteine; Ethylene; 3-(Methylthio)propanoate; Sulfur dioxide; 1-Deoxy-D-xylulose 5-phosphate; HSO3-; (S)-3-Sulfolactate; (2R)-3-Sulfolactate; 1,2-Dihydroxy-5-(methylthio)pent-1-en-3-one; 2,3-Diketo-5-methylthiopentyl-1-phosphate; 2-Hydroxy-3-keto-5-methylthiopentenyl-1-phosphate; N-Acyl-L-homoserine lactone; 5'-S-Methyl-5'-thioinosine; gamma-L-Glutamyl-L-2-aminobutyrate; Ophthalmate; S-Methyl-1-thio-D-xylulose 5-phosphate

Modules complete in this genome
* Cysteine biosynthesis, homocysteine + serine => cysteine (M00338)
* Methionine biosynthesis, aspartate => homoserine => methionine (M00017)

Related pathways
* Glycolysis / Gluconeogenesis; Alanine, aspartate and glutamate metabolism; Glycine, serine and threonine metabolism; Valine, leucine and isoleucine biosynthesis; Taurine and hypotaurine metabolism; Glutathione metabolism; Pyruvate metabolism; Propanoate metabolism; Pantothenate and CoA biosynthesis; Terpenoid backbone biosynthesis; Sulfur metabolism
